Biotin metabolism in Capra hircus
Subsystem of 9925 (GEMsforTrophicLevels), a genome-scale metabolic model of Capra hircus. It holds 14 reactions and 4 genes.

1. HMR_7662, EC 3.5.1.12
   biocytin + H2O -> biotin + lysine  (nucleus)
   Genes: BTD

2. HMR_7663, EC 3.5.1.12
   biocytin + H2O -> biotin + lysine  (extracellular)
   Genes: BTD

3. HMR_7661, EC 3.5.1.12
   biocytin + H2O -> biotin + lysine  (cytosol)
   Genes: BTD

4. HMR_7668, EC 6.3.4.9, 6.3.4.10, 6.3.4.11, 6.3.4.15
   ATP + biotin + H+ -> biotinyl-5-AMP + PPi  (cytosol)
   Genes: HLCS

5. HMR_7670, EC 6.3.4.9, 6.3.4.10, 6.3.4.11, 6.3.4.15
   apoC-lys + biotinyl-5-AMP -> AMP + apoC-lys_btn + H+  (cytosol)
   Genes: HLCS

6. HMR_7671, EC 3.4.-.-
   apoC-lys_btn + H2O -> [apocarboxlase] + biocytin  (cytosol)

7. HMR_7669
   [apocarboxlase] + lysine -> apoC-lys + H+ + H2O  (cytosol)

8. HMR_7672, EC 6.3.4.14
   apoC-lys_btn + ATP + HCO3- -> ADP + carboxybiotin-carboxyl-carrier + H+ + Pi  (cytosol)
   Genes: ACACA or ACACB

9. HMR_7673, EC 6.4.1.2
   acetyl-CoA + carboxybiotin-carboxyl-carrier -> apoC-lys_btn + malonyl-CoA  (cytosol)
   Genes: ACACA or ACACB

10. Apocarboxylase Formation, Mitochondrial (APOCFm)
   lysine + [apocarboxlase] -> H+ + H2O + apoC-lys  (mitochondria)

11. Holocarboxylase Synthestase (Biotin Protein Ligase), Mitochondrial (BTNPLm), EC 3.5.1.12
   apoC-lys + biotinyl-5-AMP -> AMP + H+ + apoC-lys_btn  (mitochondria)
   Genes: HLCS

12. Proteolysis of ApoC-Lys-Biotin, Mitochondrial (APOC_LYS_BTNPm)
   H2O + apoC-lys_btn -> [apocarboxlase] + biocytin  (mitochondria)

13. Biotinidase (Biotin), Mitochondrial (BTNDm), EC 3.5.1.12
   H2O + biocytin -> lysine + biotin  (mitochondria)
   Genes: BTD
   Evidence: PMID 12459313, 15059618

14. Biotin-[Acetyl Coenzyme A-Carboxylase] Ligase, Mitochondrial (BACCLm), EC 6.3.4.15
   ATP + H+ + biotin -> PPi + biotinyl-5-AMP  (mitochondria)
   Genes: HLCS
   Evidence: PMID 12459313, 7842009

Genes: BTD, HLCS, ACACA, ACACB